Lysine biosynthesis VI

Organism: Glycine max
Source: Plant Reactome R-GMA-1119419; GO: obsolete L-lysine biosynthetic process via diaminopimelate (GO:0009089)

Inferred computationally, by protein orthology, from the curated rice pathway; names of forms and residue numbers follow that pathway's proteins.

Part of: Amino acid biosynthesis

Steps (the source gives no order; links and order are inferred where one step's product is used by another):

(1) aspartate kinase plastidic
Inputs: L-Asp + ATP
Outputs: 4-Phospho-L-aspartate + ADP
Compartment: plastid stroma
Enzyme or catalyst: aspartate kinase, aspartate kinase activity (EC 2.7.2.4)
Where:
  L-Asp = L-aspartate(1-)
  4-Phospho-L-aspartate = 4-phospho-L-aspartic acid
  aspartate kinase = any of Homologues of aspartokinase (LOC_OS03G63330.1), Homologues of bifunctional aspartokinase/homoserine dehydrogenase (LOC_OS08G25390.1)
  Homologues of aspartokinase (LOC_OS03G63330.1) = any of LOC100803204, LOC100792482, LOC100805860, LOC547546
  Homologues of bifunctional aspartokinase/homoserine dehydrogenase (LOC_OS08G25390.1) = any of AK-HSDH, LOC100812202, GLYMA_07G116600, GLYMA_18G002900
Followed by: step 2

(2) aspartate-semialdehyde dehydrogenase plastidic
Inputs: 4-Phospho-L-aspartate + NADPH + H+
Outputs: L-Aspartate 4-semialdehyde + NADP+ + Pi
Compartment: plastid stroma
Enzyme or catalyst: Homologues of semialdehyde dehydrogenase (LOC_OS03G55280.1), aspartate-semialdehyde dehydrogenase (NADP+) activity (EC 1.2.1.11)
Where:
  L-Aspartate 4-semialdehyde = L-aspartic 4-semialdehyde
  Homologues of semialdehyde dehydrogenase (LOC_OS03G55280.1) = any of LOC100814757, LOC100793061
Follows, from another pathway: aspartate kinase (in Homoserine biosynthesis)
Followed by: step 3

(3) dihydrodipicolinate synthase plastidic
Inputs: L-Aspartate 4-semialdehyde + PYR
Outputs: 2,3-Dihydrodipicolinate + 2 H2O
Compartment: plastid stroma
Enzyme or catalyst: Homologues of dihydrodipicolinate synthase (LOC_OS04G18200.1), amine-lyase activity (EC 4.3.3)
Where:
  PYR = pyruvate
  2,3-Dihydrodipicolinate = (S)-2,3-dihydrodipicolinic acid
  Homologues of dihydrodipicolinate synthase (LOC_OS04G18200.1) = any of LOC100806626, DHPS1, LOC100788930
Followed by: step 4

(4) dihydrodipicolinate reductase plastidic
Inputs: 2,3-Dihydrodipicolinate + H+ + NAD(P)H
Outputs: L-2,3,4,5-Tetrahydrodipicolinate + NAD(P)+
Compartment: plastid stroma
Enzyme or catalyst: dihydrodipicolinate reductase, 4-hydroxy-tetrahydrodipicolinate reductase activity (EC 1.17.1.8)
Where:
  NAD(P)H = any of NADH, NADPH
  L-2,3,4,5-Tetrahydrodipicolinate = (S)-2,3,4,5-tetrahydrodipicolinate(2-)
  NAD(P)+ = any of NAD+, NADP+
  dihydrodipicolinate reductase = any of Homologues of dihydrodipicolinate reductase (LOC_OS02G24020.1), Homologues of dihydrodipicolinate reductase (LOC_OS03G02570.1)
  Homologues of dihydrodipicolinate reductase (LOC_OS02G24020.1) = any of LOC100819889, GLYMA_16G028900
  Homologues of dihydrodipicolinate reductase (LOC_OS03G02570.1) = any of LOC100795988, LOC100782083
Follows, from another pathway: dihydrodipicolinate synthase (in Lysine biosynthesis I)
Followed by: step 5

(5) diaminopimelate aminotransferase plastidic
Inputs: L-2,3,4,5-Tetrahydrodipicolinate + L-Glu + H2O
Outputs: LL-2,6-Diaminopimelate + 2OG
Compartment: plastid stroma
Enzyme or catalyst: diaminopimelate aminotransferase, transaminase activity (EC 2.6.1)
Where:
  L-Glu = L-glutamate(1-)
  LL-2,6-Diaminopimelate = LL-2,6-diaminopimelic acid
  2OG = 2-oxoglutarate(2-)
  diaminopimelate aminotransferase = any of Homologues of Aminotransferase (LOC_Os03g09910), Homologues of diaminopimelate aminotransferase (LOC_Os03g18810)
  Homologues of Aminotransferase (LOC_Os03g09910) = any of GLYMA_15G051800, LOC100791895
  Homologues of diaminopimelate aminotransferase (LOC_Os03g18810) = any of LOC100801405, LOC100807796
Follows, from another pathway: dihydrodipicolinate reductase (in Lysine biosynthesis I)

(6) diaminopimelate decarboxylase plastidic
Inputs: H+ + meso-diaminopimelate
Outputs: CO2 + L-Lys
Compartment: plastid stroma
Enzyme or catalyst: Homologues of pyridoxal-dependent decarboxylase protein (LOC_OS02G24354.1), diaminopimelate decarboxylase activity (EC 4.1.1.20)
Where:
  meso-diaminopimelate = meso-2,6-diaminopimelic acid
  L-Lys = L-lysinium(1+)
  Homologues of pyridoxal-dependent decarboxylase protein (LOC_OS02G24354.1) = any of LOC100786832, GLYMA_10G053600, LOC100791677, GLYMA_19G182000

Genes (25): AK-HSDH, DHPS1, GLYMA_07G116600, GLYMA_10G053600, GLYMA_15G051800, GLYMA_16G028900, GLYMA_18G002900, GLYMA_19G182000, LOC100782083, LOC100786832, LOC100788930, LOC100791677, LOC100791895, LOC100792482, LOC100793061, LOC100795988, LOC100801405, LOC100803204, LOC100805860, LOC100806626, LOC100807796, LOC100812202, LOC100814757, LOC100819889, LOC547546